L-histidine degradation into L-glutamate in Streptomyces bauhiniae

Class: Amino-acid degradation. Proteins placed by automatic annotation (unreviewed entries).

Sub-pathway: N-formimidoyl-L-glutamate from L-histidine
Step 1 of 3: histidine ammonia-lyase (EC 4.3.1.3). Genes: hutH (E5083_02195, A0A4Z1DIY2)
  L-histidine = trans-urocanate + NH4(+) [RHEA:21232]
Step 2 of 3: urocanate hydratase (EC 4.2.1.49). Genes: hutU (E5083_22900, A0A4Z1CXJ1)
  4-imidazolone-5-propanoate = trans-urocanate + H2O [RHEA:13101]
Step 3 of 3: imidazolonepropionase (EC 3.5.2.7). Genes: hutI (E5083_22885, A0A4Z1CXG2)
  4-imidazolone-5-propanoate + H2O = N-formimidoyl-L-glutamate [RHEA:23660]
